FAD biosynthesis in Schaedlerella arabinosiphila

Class: Cofactor biosynthesis. Proteins placed by automatic annotation (unreviewed entries).

Sub-pathway: FAD from FMN
Step 1 of 1: FAD synthase (EC 2.7.7.2); riboflavin kinase (EC 2.7.1.26). Genes: EBB54_10910 (A0A3R8JN20)
  FMN + ATP + H(+) = FAD + diphosphate [RHEA:17237]
  riboflavin + ATP = FMN + ADP + H(+) [RHEA:14357]
